Path2Models BMID000000141629: Stilbenoid, diarylheptanoid and gingerol biosynthesis
Organism: Ralstonia solanacearum PSI07
1 reaction and 1 gene.
The model assigns no subsystems; reactions are grouped by the KEGG pathway of their KEGG reaction, so a group may be only a fragment of its pathway. Arrows are two-way because the pipeline did not curate directions.

1. R04257 (MNXR59619_i), EC 1.14.-.-
   piceatannol <=> trans-resveratrol  (intracellular)
   Genes: RPSI07_mp0607
   KEGG R04257